MapMan bin: RNA biosynthesis > RNA polymerase II-dependent transcription > RNA polymerase-II phosphorylation/dephosphorylation > group-II phosphatase
Species: Erigeron canadensis
Database: MapMan bin assignment (PLAZA 5.0)
Identifier: 15.3.2.3
Parent bin: RNA biosynthesis > RNA polymerase II-dependent transcription > RNA polymerase-II phosphorylation/dephosphorylation

Genes assigned to this bin (3):
- ECA233G3518
- ECA233G4298
- ECA234G2782
